TCA cycle in Winogradskyella jejuensis DSM 25330
Subsystem of EMBL GEMs Winogradskyella jejuensis DSM 25330, a genome-scale metabolic model of Winogradskyella jejuensis DSM 25330. It holds 3 reactions and 5 genes.
The model file names no subsystems; reactions are grouped by the subsystem or pathway that their identifiers have in BiGG, VMH, KEGG or MetaCyc, so a group may be only a fragment of its pathway.

- ATP + Bicarbonate + Pyruvate → ADP + H+ + Oxaloacetate + Phosphate in the cytosol. Pyruvate carboxylase (EC 6.4.1.1), encoded by WP_073087034.1 or (WP_073083923.1 and WP_073087034.1).
- NAD+ + Dihydrolipoamide → H+ + NADH + Lipoamide in the cytosol. Pyruvate dehydrogenase (dihydrolipoamide dehydrogenase) reversible (EC 1.8.1.4), encoded by WP_073086136.1 or WP_073086302.1.
- 2-Oxoglutarate + H+ + Lipoamide ⇌ CO2 + S Succinyldihydrolipoamide in the cytosol. Oxoglutarate dehydrogenase (lipoamide) (EC 1.2.4.2), encoded by WP_073084395.1.

Genes: WP_073084395.1, WP_073087034.1, WP_073083923.1, WP_073086136.1, WP_073086302.1